Lysine metabolism in Lachnospiraceae nov ERR1022481
Subsystem of AGORA2 Lachnospiraceae nov ERR1022481, a genome-scale metabolic model of Lachnospiraceae nov ERR1022481, version 2.01. It holds 5 reactions and 4 genes.
Reactions are grouped by the subsystem they have in other AGORA2 strains.

1. L,L-diaminopimelate aminotransferase, EC 2.6.1.83
   LL-2,6-Diaminoheptanedioate + 2-Oxoglutarate <=> L-glutamate + H2O + H+ + 2,3,4,5-Tetrahydrodipicolinate  (cytoplasm)
   Genes: ERR1022481.contigs.RAST.CDS.2768
   MetaNetX MNXR33992

2. diaminopimelate epimerase, EC 5.1.1.7
   LL-2,6-Diaminoheptanedioate <=> meso-2,6-Diaminoheptanedioate  (cytoplasm)
   Genes: ERR1022481.contigs.RAST.CDS.2121
   MetaNetX MNXR1432

3. diaminopimelate decarboxylase, EC 4.1.1.20
   meso-2,6-Diaminoheptanedioate + H+ => CO2 + L-lysine  (cytoplasm)
   Genes: ERR1022481.contigs.RAST.CDS.3125
   MetaNetX MNXR1430

4. lysine decarboxylase, EC 4.1.1.18
   H+ + L-lysine => 1,5-Diaminopentane + CO2  (cytoplasm)
   Genes: ERR1022481.contigs.RAST.CDS.2177
   MetaNetX MNXR3346

5. L-2-Amino-6-oxopimelate conversion to 2,3,4,5-Tetrahydrodipicolinate (spontaneous)
   L-2-Amino-6-oxopimelate => H2O + H+ + 2,3,4,5-Tetrahydrodipicolinate  (cytoplasm)
   MetaNetX MNXR15641